Organism: Ananas comosus
Source: MapMan bin assignment (PLAZA 5.0)

Genes assigned to this bin (1):
- LOC109723924 (uncharacterized LOC109723924)

MapMan bin: Coenzyme metabolism > chlorophyll metabolism > chlorophyll biosynthesis > Mg-protoporphyrin IX monomethylester cyclase complex > scaffolding component LCAA
Identifier: 7.13.1.3.2
Parent bin: Coenzyme metabolism > chlorophyll metabolism > chlorophyll biosynthesis > Mg-protoporphyrin IX monomethylester cyclase complex
